Glyoxylate and dicarboxylate metabolism - Kwoniella bestiolae
KEGG pathway kbi00630
Organism: Kwoniella bestiolae (Eukaryotes > Fungi > Basidiomycetes > Tremellomycetes)
Projected from a reference pathway through KEGG orthologs, so not all of it need apply to this organism.
Class: Metabolism > Carbohydrate metabolism

Glyoxylate cycle (module M00012, complete in this genome):
Step 1: Acetyl-CoA + Oxaloacetate <=> Citrate. Citrate + CoA <=> Acetyl-CoA + H2O + Oxaloacetate (R00351, EC 2.3.3.1). Catalysed by citrate synthase: I302_105714 (30209233).
Step 2: Citrate <=> cis-Aconitate. Citrate <=> cis-Aconitate + H2O (R01325, EC 4.2.1.3). Catalysed by aconitate hydratase: I302_106765 (30210368).
Step 3: cis-Aconitate <=> Isocitrate. Isocitrate <=> cis-Aconitate + H2O (R01900, EC 4.2.1.3). Catalysed by aconitate hydratase: I302_106765.
Step 4: Isocitrate => Glyoxylate. Isocitrate <=> Succinate + Glyoxylate (R00479, EC 4.1.3.1). Catalysed by isocitrate/methylisocitrate lyase: I302_103439 (30206538), I302_105040 (30213285).
Step 5: Acetyl-CoA + Glyoxylate <=> (S)-Malate. (S)-Malate + CoA <=> Acetyl-CoA + H2O + Glyoxylate (R00472, EC 2.3.3.9). Catalysed by malate synthase: I302_103202 (30206300).
Step 6: (S)-Malate <=> Oxaloacetate. (S)-Malate + NAD+ <=> Oxaloacetate + NADH + H+ (R00342, EC 1.1.1.37). Catalysed by malate dehydrogenase: I302_108951 (30212492), I302_109007 (30212548).

Photorespiration (module M00532, partly present):
Step 1: D-Ribulose 1,5-bisphosphate => 2-Phosphoglycolate + 3-Phospho-D-glycerate. Reaction R03140. No gene is listed for this step.
Step 2: 2-Phosphoglycolate => Glycolate. Reaction R01334. No gene is listed for this step.
Step 3: Glycolate + Oxygen <=> Glyoxylate + Hydrogen peroxide (R00475, EC 1.1.3.15). Catalysed by (S)-2-hydroxy-acid oxidase: I302_101594 (30204675), I302_101130 (30208905), I302_109205 (30212750).
Step 4: Hydrogen peroxide => Oxygen. 2 Hydrogen peroxide <=> Oxygen + 2 H2O (R00009, EC 1.11.1.6). Catalysed by catalase: I302_101913 (30204994), I302_102512 (30205601), I302_105763 (30209284), I302_105391 (30213071), I302_104754 (30213575).
Step 5: From the product of step 3: Glyoxylate + L-Glutamate => 2-Oxoglutarate + Glycine. Glycine + 2-Oxoglutarate <=> Glyoxylate + L-Glutamate (R00372, EC 2.6.1.44). Catalysed by alanine-glyoxylate transaminase / serine-glyoxylate transaminase / serine-pyruvate transaminase: I302_106199 (30209722).
  Alternative to step 5: Glyoxylate => Glycine. L-Alanine + Glyoxylate <=> Pyruvate + Glycine (R00369, EC 2.6.1.44). Catalysed by alanine-glyoxylate transaminase / serine-glyoxylate transaminase / serine-pyruvate transaminase: I302_106199.
Step 6: Glycine => L-Serine. 5,10-Methylenetetrahydrofolate + Glycine + H2O <=> Tetrahydrofolate + L-Serine (R00945, EC 2.1.2.1). Catalysed by glycine hydroxymethyltransferase: I302_100433 (30208208).
Step 7: L-Serine + Glyoxylate <=> Hydroxypyruvate + Glycine (R00588, EC 2.6.1.45). Catalysed by alanine-glyoxylate transaminase / serine-glyoxylate transaminase / serine-pyruvate transaminase: I302_106199.
Step 8: Hydroxypyruvate => D-Glycerate. D-Glycerate + NAD+ <=> Hydroxypyruvate + NADH + H+ (R01388, EC 1.1.1.26, 1.1.1.81). Catalysed by glyoxylate reductase: I302_102684 (30205777), I302_102745 (30205837), I302_106397 (30209919), I302_107909 (30210749); glyoxylate/hydroxypyruvate reductase: I302_104449 (30207553). Alternatively: D-Glycerate + NADP+ <=> Hydroxypyruvate + NADPH + H+ (R01392, EC 1.1.1.79, 1.1.1.81). Catalysed by glyoxylate/hydroxypyruvate reductase: I302_104449.
Step 9: D-Glycerate => 3-Phospho-D-glycerate. ATP + D-Glycerate <=> ADP + 3-Phospho-D-glycerate (R01514, EC 2.7.1.31). Catalysed by D-glycerate 3-kinase: I302_107948 (30212087).
Step 10: From the product of step 7: Glycine => Ammonia. Glycine + Tetrahydrofolate + NAD+ <=> 5,10-Methylenetetrahydrofolate + Ammonia + CO2 + NADH + H+ (R01221, EC 1.4.1.27). Catalysed by glycine cleavage system P protein (glycine dehydrogenase): I302_102040 (30205124); dihydrolipoyl dehydrogenase: I302_100684 (30208458); glycine cleavage system T protein (aminomethyltransferase): I302_104112 (30207219); glycine cleavage system H protein: I302_107076 (30210058).

Further reactions:
  Acetyl-CoA => Acetoacetyl-CoA. 2 Acetyl-CoA <=> CoA + Acetoacetyl-CoA (R00238, EC 2.3.1.9). Catalysed by acetyl-CoA C-acetyltransferase: I302_102347 (30205439).
  Formate <=> CO2. Formate + NAD+ <=> H+ + CO2 + NADH (R00519, EC 1.17.1.9). Catalysed by formate dehydrogenase: I302_104194 (30207302).
  Glycolate <=> Glyoxylate. Glycolate + NADP+ <=> Glyoxylate + NADPH + H+ (R00465, EC 1.1.1.79). Catalysed by glyoxylate/hydroxypyruvate reductase: I302_104449.
  Glycolate <=> Glyoxylate. Glycolate + NAD+ <=> Glyoxylate + NADH + H+ (R00717, EC 1.1.1.26). Catalysed by glyoxylate reductase: I302_102684, I302_102745, I302_106397, I302_107909.
  L-Glutamate => L-Glutamine. ATP + L-Glutamate + Ammonia <=> ADP + Orthophosphate + L-Glutamine (R00253, EC 6.3.1.2). Catalysed by glutamine synthetase: I302_102948 (30206043), I302_103308 (30206410).
  Acetate => Acetyl-CoA. ATP + Acetate + CoA <=> AMP + Diphosphate + Acetyl-CoA (R00235, EC 6.2.1.1). Catalysed by acetyl-CoA synthetase: I302_103068 (30206165).
  4-Hydroxy-2-oxoglutarate <=> Pyruvate + Glyoxylate (R00470, EC 4.1.3.16). Catalysed by 4-hydroxy-2-oxoglutarate aldolase: I302_104090 (30207195).
  N-Formylderivatives => Formate. Formamide + H2O <=> Formate + Ammonia (R00524, EC 3.5.1.49). Catalysed by formamidase: I302_100566 (30208340).

Modules complete in this genome:
  Glyoxylate cycle (M00012)
  Glycine cleavage system (M00621)
